Organism: Microbacterium testaceum StLB037, genome GCF_000202635.1 (Actinomycetota); 1 of 9 orthologous groups of one pathway present.

- LpxD, UDP-3-O-[3-hydroxymyristoyl] glucosamine N-acyltransferase (COG1044; EC 2.3.1.191): MTES_RS04890 (WP_043361032.1, 135 aa)
Not found in this genome: LpxA (COG1043), LpxC (COG0774), LpxB (COG0763), LpxK (COG1663), KdsA (COG2877), KdsB (COG1212), KdtA (COG1519), LpxP (COG1560)

Pathway or system: Lipid A biosynthesis.
